IMP biosynthesis via de novo pathway in Micrococcus flavus

Class: Purine metabolism. Proteins placed by automatic annotation (unreviewed entries).

Sub-pathway: IMP from 5-formamido-1-(5-phospho-D-ribosyl)imidazole-4-carboxamide
Step 1 of 1: IMP cyclohydrolase (EC 3.5.4.10); phosphoribosylaminoimidazolecarboxamide formyltransferase (EC 2.1.2.3). Genes: purH (BJ976_001740, A0A4Y8X1I3)
  IMP + H2O = 5-formamido-1-(5-phospho-D-ribosyl)imidazole-4-carboxamide [RHEA:18445]
  (6R)-10-formyltetrahydrofolate + 5-amino-1-(5-phospho-beta-D-ribosyl)imidazole-4-carboxamide = 5-formamido-1-(5-phospho-D-ribosyl)imidazole-4-carboxamide + (6S)-5,6,7,8-tetrahydrofolate [RHEA:22192]

Sub-pathway: N(1)-(5-phospho-D-ribosyl)glycinamide from 5-phospho-alpha-D-ribose 1-diphosphate
Step 1 of 2: amidophosphoribosyltransferase (EC 2.4.2.14). Genes: purF (BJ976_000361, A0A4Y8X1F5)
  5-phospho-beta-D-ribosylamine + L-glutamate + diphosphate = 5-phospho-alpha-D-ribose 1-diphosphate + L-glutamine + H2O [RHEA:14905]

Sub-pathway: N(2)-formyl-N(1)-(5-phospho-D-ribosyl)glycinamide from N(1)-(5-phospho-D-ribosyl)glycinamide (10-formyl THF route)
Step 1 of 1: phosphoribosylglycinamide formyltransferase 1 (EC 2.1.2.2). Genes: purN (BJ976_001742, A0A4Y8X1P4)
  N(1)-(5-phospho-beta-D-ribosyl)glycinamide + (6R)-10-formyltetrahydrofolate = N(2)-formyl-N(1)-(5-phospho-beta-D-ribosyl)glycinamide + (6S)-5,6,7,8-tetrahydrofolate + H(+) [RHEA:15053]

Sub-pathway: 5-amino-1-(5-phospho-D-ribosyl)imidazole from N(2)-formyl-N(1)-(5-phospho-D-ribosyl)glycinamide
Step 1 of 2: phosphoribosylformylglycinamidine synthase (EC 6.3.5.3). Genes: purL (BJ976_001932, A0A4Y8WWY4), purS (BJ976_001930, A0A4Y8WYB8)
  N(2)-formyl-N(1)-(5-phospho-beta-D-ribosyl)glycinamide + L-glutamine + ATP + H2O = 2-formamido-N(1)-(5-O-phospho-beta-D-ribosyl)acetamidine + L-glutamate + ADP + phosphate + H(+) [RHEA:17129]
Step 1 of 2: phosphoribosylformylglycinamidine synthase (EC 6.3.5.3); glutaminase (EC 3.5.1.2). Genes: purQ (BJ976_001931, A0A4Y8WWG0)
  N(2)-formyl-N(1)-(5-phospho-beta-D-ribosyl)glycinamide + L-glutamine + ATP + H2O = 2-formamido-N(1)-(5-O-phospho-beta-D-ribosyl)acetamidine + L-glutamate + ADP + phosphate + H(+) [RHEA:17129]
  L-glutamine + H2O = L-glutamate + NH4(+) [RHEA:15889]
Step 2 of 2: phosphoribosylformylglycinamidine cyclo-ligase (EC 6.3.3.1). Genes: purM (BJ976_000360, A0A4Y8X3P5)
  2-formamido-N(1)-(5-O-phospho-beta-D-ribosyl)acetamidine + ATP = 5-amino-1-(5-phospho-beta-D-ribosyl)imidazole + ADP + phosphate + H(+) [RHEA:23032]

Sub-pathway: 5-amino-1-(5-phospho-D-ribosyl)imidazole-4-carboxylate from 5-amino-1-(5-phospho-D-ribosyl)imidazole (N5-CAIR route)
Step 1 of 2: 5-(carboxyamino)imidazole ribonucleotide synthase (EC 6.3.4.18). Genes: purK (BJ976_001670, A0A4Y8X2R6)
  5-amino-1-(5-phospho-beta-D-ribosyl)imidazole + hydrogencarbonate + ATP = 5-carboxyamino-1-(5-phospho-D-ribosyl)imidazole + ADP + phosphate + 2 H(+) [RHEA:19317]
Step 2 of 2: 5-(carboxyamino)imidazole ribonucleotide mutase (EC 5.4.99.18). Genes: purE (BJ976_001671, A0A7W7L443)
  5-carboxyamino-1-(5-phospho-D-ribosyl)imidazole + H(+) = 5-amino-1-(5-phospho-D-ribosyl)imidazole-4-carboxylate [RHEA:13193]

Sub-pathway: 5-amino-1-(5-phospho-D-ribosyl)imidazole-4-carboxamide from 5-amino-1-(5-phospho-D-ribosyl)imidazole-4-carboxylate
Step 1 of 2: phosphoribosylaminoimidazolesuccinocarboxamide synthase (EC 6.3.2.6); phosphoribosylamine--glycine ligase (EC 6.3.4.13). Genes: purC (BJ976_000371, A0A4Y8X1E2)
  5-amino-1-(5-phospho-D-ribosyl)imidazole-4-carboxylate + L-aspartate + ATP = (2S)-2-[5-amino-1-(5-phospho-beta-D-ribosyl)imidazole-4-carboxamido]succinate + ADP + phosphate + 2 H(+) [RHEA:22628]
  5-phospho-beta-D-ribosylamine + glycine + ATP = N(1)-(5-phospho-beta-D-ribosyl)glycinamide + ADP + phosphate + H(+) [RHEA:17453]

Sub-pathway: formate from 10-formyl-5,6,7,8-tetrahydrofolate
Step 1 of 1: formyltetrahydrofolate deformylase (EC 3.5.1.10). Genes: purU (BJ976_001725, A0A4Y8X325)
  (6R)-10-formyltetrahydrofolate + H2O = (6S)-5,6,7,8-tetrahydrofolate + formate + H(+) [RHEA:19833]
